EMBL GEMs Methylacidiphilum kamchatkense Kam1: Valine, leucine, and isoleucine metabolism
Organism: Methylacidiphilum kamchatkense Kam1
14 reactions and 7 genes.
The model file names no subsystems; reactions are grouped by the subsystem or pathway that their identifiers have in BiGG, VMH, KEGG or MetaCyc, so a group may be only a fragment of its pathway.

1. 2-aceto-2-hydroxybutanoate synthase (ACHBS), EC 2.2.1.6
   2-Oxobutanoate + H+ + Pyruvate → (S)-2-Aceto-2-hydroxybutanoate + CO2  (cytosol)

2. Ketol-acid reductoisomerase (2-Acetolactate) (KARA2), EC 1.1.1.86
   (S)-2-Aceto-2-hydroxybutanoate + H+ + NADPH ⇌ (R)-2,3-Dihydroxy-3-methylpentanoate + NADP+  (cytosol)
   Genes: WP_039720996.1

3. Dihydroxy-acid dehydratase (2,3-dihydroxy-3-methylpentanoate) (DHAD2), EC 4.2.1.9
   (R)-2,3-Dihydroxy-3-methylpentanoate → (S)-3-Methyl-2-oxopentanoate + H2O  (cytosol)
   Genes: WP_039721579.1 or WP_039721672.1

4. Isoleucine transaminase (ILETA), EC 2.6.1.42
   2-Oxoglutarate + L-Isoleucine ⇌ (S)-3-Methyl-2-oxopentanoate + L-Glutamate  (cytosol)
   Genes: WP_039720881.1

5. Leucine transaminase (LEUTA), EC 2.6.1.67
   2-Oxoglutarate + L-Leucine ⇌ 4-Methyl-2-oxopentanoate + L-Glutamate  (cytosol)
   Genes: WP_039720881.1

6. Valine transaminase (VALTA), EC 2.6.1.6
   2-Oxoglutarate + L-Valine ⇌ 3-Methyl-2-oxobutanoate + L-Glutamate  (cytosol)
   Genes: WP_039720881.1

7. 2-isopropylmalate synthase (IPPS), EC 2.3.3.13
   3-Methyl-2-oxobutanoate + Acetyl-CoA + H2O → 3-Carboxy-3-hydroxy-4-methylpentanoate + CoA + H+  (cytosol)
   Genes: WP_039720997.1 or WP_039721948.1

8. 2-isopropylmalate hydratase (IPPMIb), EC 4.2.1.33
   2-Isopropylmaleate + H2O ⇌ 3-Carboxy-3-hydroxy-4-methylpentanoate  (cytosol)

9. Acetolactate synthase (ACLS), EC 2.2.1.6
   H+ + 2 Pyruvate → (S)-2-Acetolactate + CO2  (cytosol)

10. Ketol-acid reductoisomerase (2,3-dihydroxy-3-methylbutanoate) (KARA1), EC 1.1.1.86
   (R)-2,3-Dihydroxy-3-methylbutanoate + NADP+ ⇌ (S)-2-Acetolactate + H+ + NADPH  (cytosol)
   Genes: WP_039720996.1

11. Dihydroxy-acid dehydratase (2,3-dihydroxy-3-methylbutanoate) (DHAD1), EC 4.2.1.9
   (R)-2,3-Dihydroxy-3-methylbutanoate → 3-Methyl-2-oxobutanoate + H2O  (cytosol)
   Genes: WP_039721579.1 or WP_039721672.1

12. 3-isopropylmalate dehydrogenase (IPMD), EC 1.1.1.85
   3-Carboxy-2-hydroxy-4-methylpentanoate + NAD+ → 3-Carboxy-4-methyl-2-oxopentanoate + H+ + NADH  (cytosol)
   Genes: WP_039720509.1

13. 2-Oxo-4-methyl-3-carboxypentanoate decarboxylation (OMCDC), EC 1.1.1.85
   3-Carboxy-4-methyl-2-oxopentanoate + H+ → 4-Methyl-2-oxopentanoate + CO2  (cytosol)
   Genes: WP_039720509.1 (can also be spontaneous)

14. 3-isopropylmalate dehydratase (IPPMIa), EC 4.2.1.33
   3-Carboxy-2-hydroxy-4-methylpentanoate ⇌ 2-Isopropylmaleate + H2O  (cytosol)